A KEGG organism pathway
Organism: Priestia flexa (Prokaryotes > Bacteria > Bacilli > Priestia)
The steps and any description are KEGG's general ones. This genome's genes are matched to them by orthology.

[Reactions]
* 4-Methylcatechol => 2-Hydroxy-5-methyl-cis,cis-muconic semialdehyde. 4-Methylcatechol + Oxygen <=> 2-Hydroxy-5-methyl-cis,cis-muconic semialdehyde (R05295, EC 1.13.11.2). Catalysed by catechol 2,3-dioxygenase: BC359_08145.
* 2-Hydroxy-5-methyl-cis,cis-muconate <=> 2-Oxo-5-methyl-cis-muconate (R05389, EC 5.3.2.6). Catalysed by 4-oxalocrotonate tautomerase: BC359_01730.
* 2,3-Dihydroxytoluene => 2-Hydroxy-6-keto-2,4-heptadienoate. 2,3-Dihydroxytoluene + Oxygen <=> 2-Hydroxy-6-keto-2,4-heptadienoate (R04089, EC 1.13.11.2). Catalysed by catechol 2,3-dioxygenase: BC359_08145.

This pathway is Xylene degradation - Priestia flexa.
KEGG pathway bfx00622
Class: Metabolism > Xenobiotics biodegradation and metabolism
